Pathway: Circadian rhythm - fly - Neodiprion virginianus
KEGG pathway nvg04711
Organism: Neodiprion virginianus (Eukaryotes > Animals > Insects > Hymenoptera)
Genes are placed on KEGG's reference pathway by orthology. The organism may not use every step.
Only part of this genome's gene assignments is listed here.
Class: Organismal Systems > Environmental adaptation

Interactions and regulation (reference wiring, genes placed by orthology)
124298415 [CSNK1E] changes state to 124298415 [CSNK1E].
124298415 [CSNK1E] changes state to 124298415 [CSNK1E].
124298415 [CSNK1E] inhibits the complex of cyc + Clk.
The complex of cyc + Clk induces expression of cwo, 124306271 [VRI] and Pdp1.
Pdp1 induces expression of Clk and cyc.
124306271 [VRI] represses expression of Clk and cyc.

Genes
Clk (124298904): circadian locomoter output cycles kaput protein [K02223; EC 2.3.1.48]
cyc (124308786): aryl hydrocarbon receptor nuclear translocator-like protein 1 [K02296]
124307504: glycogen synthase kinase-3 beta isoform X1 [K03083; EC 2.7.11.26]
124298415: casein kinase I [K08960; EC 2.7.11.1]
Pdp1 (124309592): hepatic leukemia factor [K09057]
124306271: vrille [K12114]
Lsm12a (124304054): protein LSM12 [K23643]
tyf (124301024): twenty-four [K23644]
cwo (124304156): transcription factor CWO [K27237]
